Tyrosine, Tryptophan, and Phenylalanine Metabolism in Desulfovibrio ferrireducens DSM 16995
Subsystem of EMBL GEMs Desulfovibrio ferrireducens DSM 16995, a genome-scale metabolic model of Desulfovibrio ferrireducens DSM 16995. It holds 23 reactions and 32 genes.
The model file names no subsystems; reactions are grouped by the subsystem or pathway that their identifiers have in BiGG, VMH, KEGG or MetaCyc, so a group may be only a fragment of its pathway.

1. 3-deoxy-D-arabino-heptulosonate 7-phosphate synthetase (DDPA), EC 2.5.1.54
   D-Erythrose 4-phosphate + H2O + Phosphoenolpyruvate → 2-Dehydro-3-deoxy-D-arabino-heptonate 7-phosphate + Phosphate  (cytosol)
   Genes: WP_092159344.1 or WP_092162552.1

2. 3-dehydroquinate synthase (DHQS), EC 4.2.3.4
   2-Dehydro-3-deoxy-D-arabino-heptonate 7-phosphate → 3-Dehydroquinate + Phosphate  (cytosol)
   Genes: WP_092162551.1

3. 3-dehydroquinate dehydratase, irreversible (DHQTi), EC 4.2.1.10
   3-Dehydroquinate → 3-Dehydroshikimate + H2O  (cytosol)
   Genes: WP_092161564.1

4. Shikimate dehydrogenase (SHK3Dr), EC 1.1.1.282
   3-Dehydroshikimate + H+ + NADPH ⇌ NADP+ + Shikimate  (cytosol)
   Genes: WP_092157956.1

5. Shikimate kinase (SHKK), EC 2.7.1.71
   ATP + Shikimate → ADP + H+ + Shikimate 5-phosphate  (cytosol)
   Genes: WP_092157220.1 or WP_092162304.1

6. 3-phosphoshikimate 1-carboxyvinyltransferase (PSCVT), EC 2.5.1.19
   Phosphoenolpyruvate + Shikimate 5-phosphate ⇌ 5-O-(1-Carboxyvinyl)-3-phosphoshikimate + Phosphate  (cytosol)
   Genes: WP_092161874.1

7. Chorismate synthase (CHORS), EC 4.2.3.5
   5-O-(1-Carboxyvinyl)-3-phosphoshikimate → Chorismate + Phosphate  (cytosol)
   Genes: WP_092162305.1

8. Anthranilate synthase (ANS), EC 4.1.3.27
   Chorismate + L-Glutamine → Anthranilate + L-Glutamate + H+ + Pyruvate  (cytosol)
   Genes: WP_092159764.1 or WP_092161878.1 or WP_092161884.1 or (WP_092161878.1 and WP_092161880.1)

9. Anthranilate phosphoribosyltransferase (ANPRT), EC 2.4.2.18
   Anthranilate + 5-Phospho-alpha-D-ribose 1-diphosphate → Diphosphate + N-(5-Phospho-D-ribosyl)anthranilate  (cytosol)
   Genes: WP_092161878.1 or WP_092161884.1

10. Phosphoribosylanthranilate isomerase (irreversible) (PRAIi), EC 5.3.1.24
   N-(5-Phospho-D-ribosyl)anthranilate → 1-(2-Carboxyphenylamino)-1-deoxy-D-ribulose 5-phosphate  (cytosol)
   Genes: WP_092161888.1

11. Indole-3-glycerol-phosphate synthase (IGPS), EC 4.1.1.48
   1-(2-Carboxyphenylamino)-1-deoxy-D-ribulose 5-phosphate + H+ → C'-(3-Indolyl)-glycerol 3-phosphate + CO2 + H2O  (cytosol)
   Genes: WP_092159764.1 or WP_092161886.1

12. Tryptophan synthase (indoleglycerol phosphate) (TRPS1), EC 4.2.1.20
   C'-(3-Indolyl)-glycerol 3-phosphate + L-Serine → Glyceraldehyde 3-phosphate + H2O + L-Tryptophan  (cytosol)
   Genes: WP_092161891.1 or (WP_092161890.1 and WP_092161891.1) or (WP_092161891.1 and WP_092162546.1)

13. Tryptophan synthase (indoleglycerol phosphate) (TRPS3), EC 4.2.1.20
   C'-(3-Indolyl)-glycerol 3-phosphate → Glyceraldehyde 3-phosphate + Indole  (cytosol)
   Genes: WP_092161891.1

14. Tryptophan synthase (indole) (TRPS2), EC 4.2.1.20
   Indole + L-Serine → H2O + L-Tryptophan  (cytosol)
   Genes: WP_092161890.1 or WP_092162546.1

15. Phenylalanine transaminase (PHETA1), EC 2.6.1.9
   2-Oxoglutarate + L-Phenylalanine ⇌ L-Glutamate + Phenylpyruvate  (cytosol)
   Genes: WP_092157646.1 or WP_092158016.1 or WP_092158087.1 or WP_092158338.1 or WP_092158637.1 or WP_092160766.1 or WP_092160992.1 or WP_092161454.1

16. Tyrosine transaminase (TYRTA), EC 2.6.1.1, 2.6.1.5, 2.6.1.57
   2-Oxoglutarate + L-Tyrosine ⇌ 3-(4-Hydroxyphenyl)pyruvate + L-Glutamate  (cytosol)
   Genes: WP_092157646.1 or WP_092158016.1 or WP_092158087.1 or WP_092158338.1 or WP_092158637.1 or WP_092160766.1 or WP_092161454.1

17. Indolepyruvate ferredoxin oxidoreductase (hydroxyphenylpyvurate) (IOR3b)
   3-(4-Hydroxyphenyl)pyruvate + CoA + Ferredoxin (oxidized form 4:2) ⇌ CO2 + H+ + 4 Hydroxyphenylacetyl CoA C29H42N7O18P3S + Ferredoxin (reduced form 4:2)  (cytosol)
   Genes: WP_092157948.1 and WP_092157950.1 and WP_092157952.1 and WP_092157954.1

18. Indolepyruvate ferredoxin oxidoreductase (phenylpyvurate) (IOR2b)
   CoA + Phenylpyruvate + Ferredoxin (oxidized form 4:2) ⇌ CO2 + H+ + Phenylacetyl-CoA + Ferredoxin (reduced form 4:2)  (cytosol)
   Genes: WP_092157948.1 and WP_092157950.1 and WP_092157952.1 and WP_092157954.1

19. Indolepyruvate ferredoxin oxidoreductase (IORb)
   CoA + Indolepyruvate + Ferredoxin (oxidized form 4:2) ⇌ CO2 + H+ + Ferredoxin (reduced form 4:2) + S-2-(indol-3-yl)acetyl-CoA  (cytosol)
   Genes: WP_092157948.1 and WP_092157950.1 and WP_092157952.1 and WP_092157954.1

20. Chorismate mutase (CHORM), EC 5.4.99.5
   Chorismate → Prephenate  (cytosol)
   Genes: WP_092159344.1 or WP_092161872.1 or WP_092161876.1

21. Prephenate dehydrogenase (PPND), EC 1.3.1.12
   NAD+ + Prephenate → 3-(4-Hydroxyphenyl)pyruvate + CO2 + NADH  (cytosol)
   Genes: WP_092161876.1

22. Prephenate dehydratase (PPNDH), EC 4.2.1.91
   H+ + Prephenate → CO2 + H2O + Phenylpyruvate  (cytosol)
   Genes: WP_092161872.1

23. Phospho-L-tyrosine phosphatase (periplasmic) (TYRPpp)
   H2O + Phosphotyrosine → Phosphate + L-Tyrosine  (periplasm)